Malonyl-CoA biosynthesis in Brevibacillus fluminis

Class: Lipid metabolism. Proteins placed by automatic annotation (unreviewed entries).

Sub-pathway: malonyl-CoA from acetyl-CoA
Step 1 of 1: biotin carboxylase (EC 6.3.4.14). Genes: accC (EDM56_25815, A0A3M8CZB5), accC (EDM56_12895, A0A3M8DIG5)
  N(6)-biotinyl-L-lysyl-[protein] + hydrogencarbonate + ATP = N(6)-carboxybiotinyl-L-lysyl-[protein] + ADP + phosphate + H(+) [RHEA:13501]
Step 1 of 1: acetyl-CoA carboxytransferase (EC 2.1.3.15). Genes: accA (EDM56_25605, A0A3M8D0X8), accA (EDM56_10225, A0A3M8DNA8), accD (EDM56_10230, A0A3M8DPX0)
  N(6)-carboxybiotinyl-L-lysyl-[protein] + acetyl-CoA = N(6)-biotinyl-L-lysyl-[protein] + malonyl-CoA [RHEA:54728]
